Organism: Providencia heimbachae ATCC 35613. Proteins placed by automatic annotation (unreviewed entries).

Member: galactokinase (EC 2.7.1.6). Genes: galK (M998_3399, A0A1B7JJ50)
  alpha-D-galactose + ATP = alpha-D-galactose 1-phosphate + ADP + H(+) [RHEA:13553]
Member: UDP-glucose--hexose-1-phosphate uridylyltransferase (EC 2.7.7.12). Genes: M998_3398 (A0A1B7JJC4)
  alpha-D-galactose 1-phosphate + UDP-alpha-D-glucose = alpha-D-glucose 1-phosphate + UDP-alpha-D-galactose [RHEA:13989]
Member: UDP-glucose 4-epimerase (EC 5.1.3.2). Genes: M998_3397 (A0A1B7JJ81), M998_2047 (A0A1B7JU91), M998_1525 (A0A1B7JXL6)
  UDP-alpha-D-glucose = UDP-alpha-D-galactose [RHEA:22168]

Pathway: galactose metabolism (carbohydrate metabolism) in Providencia heimbachae ATCC 35613.
